Organism: Allochromatium humboldtianum. Proteins placed by automatic annotation (unreviewed entries).

Sub-pathway: 5-phospho-alpha-D-ribose 1-diphosphate from D-ribose 5-phosphate (route I)
Step 1 of 1: ribose-phosphate diphosphokinase (EC 2.7.6.1). Genes: prs (HW932_16570, A0A850RC37)
  D-ribose 5-phosphate + ATP = 5-phospho-alpha-D-ribose 1-diphosphate + AMP + H(+) [RHEA:15609]

Pathway: 5-phospho-alpha-D-ribose 1-diphosphate biosynthesis (metabolic intermediate biosynthesis) in Allochromatium humboldtianum.
